Prephenate biosynthesis in Streptomyces hawaiiensis

Class: Metabolic intermediate biosynthesis. Proteins placed by automatic annotation (unreviewed entries).

Other members. Genes: CEB94_06040 (A0A6G5R8P7)
